N-acetylneuraminate metabolism in Streptomyces luteolifulvus

Class: Amino-sugar metabolism. Proteins placed by automatic annotation (unreviewed entries).

Member: N-acylneuraminate cytidylyltransferase (EC 2.7.7.43). Genes: F7R91_36650 (A0A6H9UQE2)
  an N-acylneuraminate + CTP = a CMP-N-acyl-beta-neuraminate + diphosphate [RHEA:11344]
